Organism: Brassica rapa
Source: MapMan bin assignment (PLAZA 5.0)

Genes assigned to this bin (6):
BraA03t11172Z, BraA03t13040Z, BraA04t18145Z, BraA05t20065Z, BraA05t22294Z, BraA08t34432Z

MapMan bin: Protein biosynthesis > ribosome biogenesis > large ribosomal subunit (LSU) > LSU proteome > component RPL18a
Identifier: 17.1.2.1.19
Parent bin: Protein biosynthesis > ribosome biogenesis > large ribosomal subunit (LSU) > LSU proteome
